# Starch and sucrose metabolism - Myxococcus xanthus
KEGG pathway mxa00500
Organism: Myxococcus xanthus (Prokaryotes > Bacteria > Myxococcota > Myxococcus)
Projected from a reference pathway through KEGG orthologs, so not all of it need apply to this organism.
Class: Metabolism > Carbohydrate metabolism

Trehalose biosynthesis, D-glucose-1P => trehalose (module M00565, complete in this genome)
1. D-Glucose 1-phosphate => ADP-glucose. ATP + D-Glucose 1-phosphate <=> Diphosphate + ADP-glucose (R00948, EC 2.7.7.27). Catalysed by glucose-1-phosphate adenylyltransferase: glgC (MXAN_1524).
2. ADP-glucose => Amylose. ADP-glucose + Amylose <=> ADP + Amylose (R02421, EC 2.4.1.21). Catalysed by starch synthase: glgA (MXAN_1296).
3. Amylose <=> Starch (R02110, EC 2.4.1.18). Catalysed by 1,4-alpha-glucan branching enzyme: glgB (MXAN_3682), MXAN_5360; 1,4-alpha-glucan branching enzyme: MXAN_2994.
4. Starch => Maltodextrin. Starch + n H2O <=> (n+1) Maltodextrin (R11261, EC 3.2.1.68). Catalysed by isoamylase: glgX (MXAN_1534), glgX (MXAN_0434), MXAN_5376.
5. Maltodextrin <=> 1-alpha-D-[(1->4)-alpha-D-Glucosyl](n-1)-alpha-D-glucopyranoside (R01824, EC 5.4.99.15). Catalysed by (1->4)-alpha-D-glucan 1-alpha-D-glucosylmutase: treY (MXAN_1533).
6. 1-alpha-D-[(1->4)-alpha-D-Glucosyl](n-1)-alpha-D-glucopyranoside => alpha,alpha-Trehalose. 1-alpha-D-[(1->4)-alpha-D-Glucosyl](n-1)-alpha-D-glucopyranoside + H2O <=> alpha,alpha-Trehalose + Maltodextrin (R11256, EC 3.2.1.141). Catalysed by maltooligosyltrehalose trehalohydrolase: treZ (MXAN_0541).

Glycogen degradation, glycogen => glucose-6P (module M00855, partly present)
1. Starch => D-Glucose 1-phosphate. Starch + Orthophosphate <=> Amylose + D-Glucose 1-phosphate (R02111, EC 2.4.1.1). Catalysed by glycogen phosphorylase: glgP (MXAN_5831); 4-alpha-glucanotransferase: malQ (MXAN_6463), MXAN_0529.
2. D-Glucose 1-phosphate <=> D-Glucose 6-phosphate (R08639, EC 5.4.2.2). Catalysed by phosphoglucomutase: pgm (MXAN_4888); phosphomannomutase / phosphoglucomutase: algC (MXAN_6499).

Further reactions
- D-Glucose 1-phosphate => UDP-glucose. UTP + D-Glucose 1-phosphate <=> Diphosphate + UDP-glucose (R00289, EC 2.7.7.9). Catalysed by UTP--glucose-1-phosphate uridylyltransferase: galU (MXAN_1425).
- D-Glucose => D-Glucose 6-phosphate. ATP + D-Glucose <=> ADP + D-Glucose 6-phosphate (R00299, EC 2.7.1.2). Catalysed by glucokinase: glcK (MXAN_6497), glkA (MXAN_1039).
- D-Glucose + ADP-glucose => alpha,alpha-Trehalose. ADP-glucose + D-Glucose <=> alpha,alpha-Trehalose + ADP (R08946, EC 2.4.1.245). Catalysed by trehalose synthase: MXAN_0781.
- D-Glucose + UDP-glucose => alpha,alpha-Trehalose. UDP-glucose + D-Glucose <=> alpha,alpha-Trehalose + UDP (R11306, EC 2.4.1.245). Catalysed by trehalose synthase: MXAN_0781.
- D-Glucose 6-phosphate <=> D-Fructose 6-phosphate (R00771, EC 5.3.1.9). Catalysed by glucose-6-phosphate isomerase: pgi (MXAN_6908).
- UDP-glucose + D-Glucose 6-phosphate => alpha,alpha'-Trehalose 6-phosphate. UDP-glucose + alpha-D-Glucose 6-phosphate <=> UDP + alpha,alpha'-Trehalose 6-phosphate (R02737, EC 2.4.1.15). Catalysed by trehalose 6-phosphate synthase/phosphatase: otsAB (MXAN_1192).
- alpha,alpha'-Trehalose 6-phosphate => alpha,alpha-Trehalose. alpha,alpha'-Trehalose 6-phosphate + H2O <=> alpha,alpha-Trehalose + Orthophosphate (R02778, EC 3.1.3.12). Catalysed by trehalose 6-phosphate synthase/phosphatase: otsAB.
- D-Glucose 1-phosphate + ADP-glucose => alpha-Maltose 1-phosphate. ADP-glucose + D-Glucose 1-phosphate <=> ADP + alpha-Maltose 1-phosphate (R11530, EC 2.4.1.342). Catalysed by alpha-maltose-1-phosphate synthase: MXAN_3629.
- alpha-Maltose 1-phosphate => Amylose. alpha-Maltose 1-phosphate + Amylose(n) <=> Orthophosphate + Amylose(n+2) (R09994, EC 2.4.99.16). Catalysed by starch synthase (maltosyl-transferring): MXAN_3685.
- Cellobiose => D-Glucose. Cellobiose + H2O <=> 2 D-Glucose (R00306, EC 3.2.1.21). Catalysed by beta-glucosidase: MXAN_6555, bglA (MXAN_6303).
- Cellulose => Cellodextrin. Cellulose + H2O <=> Cellulose + Cellodextrin (R11307, EC 3.2.1.4). Catalysed by endoglucanase: celA (MXAN_4837).
- Cellodextrin => Cellobiose + D-Glucose. Cellodextrin + (n-2) H2O <=> (n-2) D-Glucose + Cellobiose (R02887, EC 3.2.1.21). Catalysed by beta-glucosidase: MXAN_6555, bglA.
- Cellodextrin <=> Cellobiose (R11308, EC 3.2.1.4). Catalysed by endoglucanase: celA.
- Starch <=> Dextrin + Maltose (R02112, EC 3.2.1.1). Catalysed by maltose alpha-D-glucosyltransferase / alpha-amylase: treS (MXAN_3684).
- Maltose <=> alpha,alpha-Trehalose (R01557, EC 5.4.99.16). Catalysed by maltose alpha-D-glucosyltransferase / alpha-amylase: treS.
- Maltose => D-Glucose + Amylose. Amylose + n D-Glucose <=> n Maltose (R05196, EC 2.4.1.25). Catalysed by 4-alpha-glucanotransferase: malQ, MXAN_0529.
- Maltose => alpha-Maltose 1-phosphate. ATP + Maltose <=> ADP + alpha-Maltose 1-phosphate (R09945, EC 2.7.1.175). Catalysed by maltokinase: MXAN_3683.
- Maltodextrin => Maltose. Maltodextrin + H2O <=> Maltose (R11262, EC 3.2.1.1). Catalysed by maltose alpha-D-glucosyltransferase / alpha-amylase: treS.
- D-Fructose => D-Fructose 6-phosphate. ATP + D-Fructose <=> ADP + D-Fructose 6-phosphate (R00760, EC 2.7.1.4). Catalysed by fructokinase: cscK (MXAN_3087).
- beta-D-Glucoside => D-Glucose. beta-D-Glucoside + H2O <=> D-Glucose + ROH (R03527, EC 3.2.1.21). Catalysed by beta-glucosidase: MXAN_6555, bglA.

Modules complete in this genome
- Trehalose biosynthesis, D-glucose-1P => trehalose (M00565)
- Glycogen biosynthesis, glucose-1P => glycogen/starch (M00854)
